L-threonine biosynthesis in Nitrosomonas ureae

Class: Amino-acid biosynthesis. Proteins placed by automatic annotation (unreviewed entries).

Sub-pathway: L-threonine from L-aspartate
Step 1 of 5: aspartate kinase (EC 2.7.2.4). Genes: SAMN05216406_11086 (A0A0S3ALG2)
  L-aspartate + ATP = 4-phospho-L-aspartate + ADP [RHEA:23776]
Step 2 of 5: aspartate-semialdehyde dehydrogenase (EC 1.2.1.11). Genes: asd (SAMN05216406_12321, A0A1H2FNZ5)
  L-aspartate 4-semialdehyde + phosphate + NADP(+) = 4-phospho-L-aspartate + NADPH + H(+) [RHEA:24284]
Step 4 of 5: homoserine kinase (EC 2.7.1.39). Genes: thrB (SAMN05216406_13420, A0A0S3AJZ6)
  L-homoserine + ATP = O-phospho-L-homoserine + ADP + H(+) [RHEA:13985]

Not placed at a step:
Other members. Genes: SAMN05216406_1426 (A0A0S3AKD5)
